CDP-diacylglycerol biosynthesis in Niallia nealsonii

Class: Phospholipid metabolism. Proteins placed by automatic annotation (unreviewed entries).

Sub-pathway: CDP-diacylglycerol from sn-glycerol 3-phosphate
Step 3 of 3: phosphatidate cytidylyltransferase (EC 2.7.7.41). Genes: CWS01_04235 (A0A2N0Z5Y7)
  a 1,2-diacyl-sn-glycero-3-phosphate + CTP + H(+) = a CDP-1,2-diacyl-sn-glycerol + diphosphate [RHEA:16229]
